Organism: Linum usitatissimum
Source: PlantRegMap
Method: promoter scan with the factor's binding motif, no further support

Genes with the motif in their promoter (1160):
Lus10041352.g Lus10018963.g Lus10040307.g Lus10026422.g Lus10025984.g Lus10035736.g Lus10036776.g Lus10033355.g Lus10019119.g Lus10007353.g Lus10008699.g Lus10026565.g Lus10022977.g Lus10023734.g Lus10000484.g Lus10036110.g Lus10038343.g Lus10011680.g Lus10014550.g Lus10022461.g Lus10042170.g Lus10011539.g Lus10040386.g Lus10018664.g Lus10025954.g
Lus10019861.g Lus10034529.g Lus10039273.g Lus10029570.g Lus10028892.g Lus10024850.g Lus10000887.g Lus10020996.g Lus10021306.g Lus10039841.g Lus10039169.g Lus10029430.g Lus10037008.g Lus10033050.g Lus10026530.g Lus10043208.g Lus10005328.g Lus10011833.g Lus10024168.g Lus10005004.g Lus10023402.g Lus10040008.g Lus10028048.g Lus10002400.g Lus10023520.g
Lus10027094.g Lus10013866.g Lus10035984.g Lus10037919.g Lus10032603.g Lus10030033.g Lus10009368.g Lus10030049.g Lus10027179.g Lus10041351.g Lus10017621.g Lus10003919.g Lus10039964.g Lus10011209.g Lus10042462.g Lus10042123.g Lus10033682.g Lus10000854.g Lus10027277.g Lus10025288.g Lus10007302.g Lus10000317.g Lus10022744.g Lus10000050.g Lus10040007.g
Lus10014159.g Lus10006355.g Lus10014133.g Lus10027275.g Lus10008123.g Lus10033081.g Lus10027172.g Lus10008017.g Lus10028658.g Lus10002153.g Lus10003885.g Lus10011891.g Lus10002761.g Lus10021241.g Lus10029596.g Lus10001479.g Lus10016305.g Lus10034888.g Lus10031305.g Lus10017771.g Lus10035164.g Lus10041919.g Lus10032582.g Lus10025234.g Lus10001193.g
Lus10023029.g Lus10026907.g Lus10006861.g Lus10018440.g Lus10026792.g Lus10017008.g Lus10015872.g Lus10025953.g Lus10006162.g Lus10015421.g Lus10035827.g Lus10010548.g Lus10007791.g Lus10036633.g Lus10039767.g Lus10001538.g Lus10004120.g Lus10029123.g Lus10005446.g Lus10007500.g Lus10032118.g Lus10030093.g Lus10008513.g Lus10007400.g Lus10002023.g
Lus10042463.g Lus10037242.g Lus10017566.g Lus10002457.g Lus10018023.g Lus10010649.g Lus10031319.g Lus10041404.g Lus10002716.g Lus10020854.g Lus10015473.g Lus10009194.g Lus10021185.g Lus10007595.g Lus10039498.g Lus10028387.g Lus10012636.g Lus10039322.g Lus10027086.g Lus10012986.g Lus10039144.g Lus10028929.g Lus10015181.g Lus10005705.g Lus10040699.g
Lus10002800.g Lus10042011.g Lus10001448.g Lus10038821.g Lus10012092.g Lus10036459.g Lus10039597.g Lus10008109.g Lus10017774.g Lus10007191.g Lus10010861.g Lus10031941.g Lus10000550.g Lus10033839.g Lus10026689.g Lus10025688.g Lus10010263.g Lus10018657.g Lus10042272.g Lus10004344.g Lus10014697.g Lus10018478.g Lus10041378.g Lus10009730.g Lus10002456.g
Lus10015618.g Lus10028206.g Lus10019659.g Lus10013502.g Lus10030801.g Lus10038315.g Lus10028187.g Lus10016923.g Lus10005481.g Lus10011183.g Lus10031513.g Lus10014590.g Lus10013777.g Lus10001471.g Lus10026712.g Lus10024064.g Lus10005041.g Lus10035977.g Lus10032173.g Lus10030429.g Lus10040476.g Lus10003696.g Lus10038830.g Lus10019295.g Lus10002976.g
Lus10006822.g Lus10015320.g Lus10009521.g Lus10006504.g Lus10003192.g Lus10006099.g Lus10028246.g Lus10027243.g Lus10043288.g Lus10022479.g Lus10019156.g Lus10020404.g Lus10041429.g Lus10001213.g Lus10024971.g Lus10041565.g Lus10019862.g Lus10016067.g Lus10034811.g Lus10030015.g Lus10028497.g Lus10010735.g Lus10032339.g Lus10001983.g Lus10019470.g
Lus10038129.g Lus10006527.g Lus10021203.g Lus10012086.g Lus10029246.g Lus10033056.g Lus10008302.g Lus10040283.g Lus10037606.g Lus10042913.g Lus10040358.g Lus10002109.g Lus10003928.g Lus10033104.g Lus10007950.g Lus10039662.g Lus10040299.g Lus10017810.g Lus10039670.g Lus10005395.g Lus10041050.g Lus10042189.g Lus10029584.g Lus10034647.g Lus10027726.g
Lus10039676.g Lus10014947.g Lus10032604.g Lus10017532.g Lus10042192.g Lus10027832.g Lus10004517.g Lus10037338.g Lus10018066.g Lus10027993.g Lus10003001.g Lus10037810.g Lus10031267.g Lus10037114.g Lus10035211.g Lus10025185.g Lus10003142.g Lus10026764.g Lus10020983.g Lus10042219.g Lus10015160.g Lus10002187.g Lus10024487.g Lus10006719.g Lus10041481.g
Lus10006459.g Lus10000185.g Lus10027001.g Lus10024543.g Lus10026217.g Lus10026505.g Lus10030577.g Lus10041462.g Lus10033111.g Lus10011034.g Lus10036276.g Lus10020740.g Lus10021508.g Lus10043383.g Lus10030456.g Lus10032911.g Lus10037183.g Lus10019160.g Lus10032815.g Lus10024082.g Lus10014907.g Lus10038105.g Lus10025660.g Lus10032195.g Lus10010723.g
Lus10026833.g Lus10009460.g Lus10030227.g Lus10040281.g Lus10036774.g Lus10014457.g Lus10010948.g Lus10013540.g Lus10001263.g Lus10013904.g Lus10001366.g Lus10022946.g Lus10019373.g Lus10014515.g Lus10027693.g Lus10029340.g Lus10041110.g Lus10026899.g Lus10043372.g Lus10004578.g Lus10016871.g Lus10026793.g Lus10002155.g Lus10039740.g Lus10020228.g
Lus10005789.g Lus10018187.g Lus10014802.g Lus10025066.g Lus10003269.g Lus10029048.g Lus10023686.g Lus10021970.g Lus10024202.g Lus10021414.g Lus10017198.g Lus10000479.g Lus10010733.g Lus10032308.g Lus10042713.g Lus10027665.g Lus10008392.g Lus10040151.g Lus10025018.g Lus10018951.g Lus10007049.g Lus10039745.g Lus10007145.g Lus10001321.g Lus10026286.g
Lus10037951.g Lus10006789.g Lus10004947.g Lus10027780.g Lus10006089.g Lus10041119.g Lus10016825.g Lus10010919.g Lus10010814.g Lus10019460.g Lus10029923.g Lus10032523.g Lus10041337.g Lus10035656.g Lus10038553.g Lus10032448.g Lus10029552.g Lus10020663.g Lus10026667.g Lus10022830.g Lus10025147.g Lus10031481.g Lus10032369.g Lus10032665.g Lus10033509.g
Lus10021521.g Lus10011487.g Lus10036034.g Lus10016370.g Lus10043038.g Lus10013563.g Lus10021962.g Lus10028162.g Lus10000978.g Lus10038567.g Lus10009413.g Lus10029179.g Lus10028898.g Lus10023017.g Lus10040886.g Lus10013788.g Lus10016731.g Lus10043289.g Lus10003480.g Lus10014968.g Lus10025321.g Lus10012707.g Lus10034309.g Lus10020322.g Lus10021900.g
Lus10041025.g Lus10018917.g Lus10006659.g Lus10037849.g Lus10009329.g Lus10030098.g Lus10010863.g Lus10030384.g Lus10031245.g Lus10021234.g Lus10043287.g Lus10024659.g Lus10040491.g Lus10024098.g Lus10006787.g Lus10009591.g Lus10016105.g Lus10004113.g Lus10022876.g Lus10032609.g Lus10017483.g Lus10023699.g Lus10028656.g Lus10036765.g Lus10036470.g
Lus10012540.g Lus10030829.g Lus10020989.g Lus10026558.g Lus10030961.g Lus10026117.g Lus10001010.g Lus10037679.g Lus10030009.g Lus10020984.g Lus10024605.g Lus10007548.g Lus10033709.g Lus10034866.g Lus10014811.g Lus10037462.g Lus10041552.g Lus10038552.g Lus10012215.g Lus10011073.g Lus10037079.g Lus10012168.g Lus10012711.g Lus10012846.g Lus10021722.g
Lus10028212.g Lus10025931.g Lus10031044.g Lus10031288.g Lus10037404.g Lus10024456.g Lus10012354.g Lus10033634.g Lus10013355.g Lus10024534.g Lus10013271.g Lus10025229.g Lus10006357.g Lus10017297.g Lus10011168.g Lus10013308.g Lus10009788.g Lus10012347.g Lus10027153.g Lus10028464.g Lus10035663.g Lus10009449.g Lus10037579.g Lus10005201.g Lus10041620.g
Lus10040320.g Lus10030732.g Lus10014076.g Lus10012722.g Lus10034740.g Lus10001225.g Lus10017557.g Lus10032291.g Lus10022163.g Lus10039209.g Lus10035979.g Lus10038150.g Lus10039904.g Lus10043155.g Lus10017215.g Lus10013431.g Lus10007772.g Lus10020255.g Lus10028180.g Lus10033981.g Lus10025048.g Lus10031100.g Lus10005160.g Lus10024232.g Lus10014226.g
Lus10017999.g Lus10038596.g Lus10027257.g Lus10008544.g Lus10036503.g Lus10040458.g Lus10006326.g Lus10036692.g Lus10031835.g Lus10007942.g Lus10013099.g Lus10025692.g Lus10006798.g Lus10041817.g Lus10018706.g Lus10026081.g Lus10037693.g Lus10003123.g Lus10007232.g Lus10014025.g Lus10004640.g Lus10006159.g Lus10018165.g Lus10014342.g Lus10022661.g
Lus10004671.g Lus10010170.g Lus10027992.g Lus10004934.g Lus10011334.g Lus10038228.g Lus10008353.g Lus10016171.g Lus10023290.g Lus10024128.g Lus10022262.g Lus10008461.g Lus10029850.g Lus10037819.g Lus10025503.g Lus10018363.g Lus10030316.g Lus10035833.g Lus10014680.g Lus10016109.g Lus10042640.g Lus10041508.g Lus10020777.g Lus10008609.g Lus10026400.g
Lus10031104.g Lus10042898.g Lus10015053.g Lus10041271.g Lus10028302.g Lus10000842.g Lus10005176.g Lus10025778.g Lus10037009.g Lus10040047.g Lus10020966.g Lus10019235.g Lus10016625.g Lus10034971.g Lus10016414.g Lus10040116.g Lus10006990.g Lus10030580.g Lus10019326.g Lus10029256.g Lus10010756.g Lus10007008.g Lus10027747.g Lus10032908.g Lus10016379.g
Lus10015298.g Lus10020270.g Lus10014451.g Lus10033404.g Lus10028610.g Lus10006175.g Lus10034224.g Lus10013074.g Lus10038970.g Lus10000290.g Lus10036528.g Lus10013568.g Lus10043152.g Lus10035831.g Lus10027256.g Lus10007932.g Lus10028245.g Lus10031865.g Lus10013619.g Lus10016814.g Lus10024902.g Lus10034477.g Lus10025918.g Lus10026800.g Lus10029734.g
Lus10024403.g Lus10043071.g Lus10006064.g Lus10013883.g Lus10041941.g Lus10013266.g Lus10009365.g Lus10028787.g Lus10010375.g Lus10012783.g Lus10025004.g Lus10020400.g Lus10013991.g Lus10020180.g Lus10019529.g Lus10017764.g Lus10037854.g Lus10007309.g Lus10037526.g Lus10041692.g Lus10004485.g Lus10027619.g Lus10023674.g Lus10042009.g Lus10011384.g
Lus10030010.g Lus10006640.g Lus10007886.g Lus10011460.g Lus10012726.g Lus10042542.g Lus10004580.g Lus10027945.g Lus10031543.g Lus10026956.g Lus10030105.g Lus10020585.g Lus10015244.g Lus10006691.g Lus10034216.g Lus10016015.g Lus10018626.g Lus10043419.g Lus10010906.g Lus10039100.g Lus10023094.g Lus10041526.g Lus10041464.g Lus10034187.g Lus10028731.g
Lus10019027.g Lus10010860.g Lus10011233.g Lus10028644.g Lus10000685.g Lus10004171.g Lus10035259.g Lus10019510.g Lus10020156.g Lus10014742.g Lus10009728.g Lus10014217.g Lus10035888.g Lus10020621.g Lus10003806.g Lus10026804.g Lus10006983.g Lus10006205.g Lus10021390.g Lus10032883.g Lus10023373.g Lus10014830.g Lus10000777.g Lus10038704.g Lus10039573.g
Lus10001918.g Lus10006883.g Lus10021187.g Lus10018408.g Lus10002271.g Lus10030762.g Lus10030257.g Lus10031347.g Lus10040359.g Lus10040918.g Lus10019325.g Lus10003342.g Lus10017873.g Lus10019892.g Lus10043114.g Lus10013197.g Lus10016491.g Lus10031388.g Lus10012483.g Lus10006831.g Lus10013747.g Lus10016233.g Lus10011032.g Lus10012775.g Lus10020908.g
Lus10007006.g Lus10033427.g Lus10008558.g Lus10028304.g Lus10037093.g Lus10028714.g Lus10014463.g Lus10024097.g Lus10038908.g Lus10032040.g Lus10037228.g Lus10019526.g Lus10020586.g Lus10010317.g Lus10021907.g Lus10005256.g Lus10003170.g Lus10006336.g Lus10009029.g Lus10016763.g Lus10034604.g Lus10017273.g Lus10029610.g Lus10000272.g Lus10017578.g
Lus10004706.g Lus10008627.g Lus10001231.g Lus10040496.g Lus10041921.g Lus10026898.g Lus10001264.g Lus10005173.g Lus10002639.g Lus10016687.g Lus10016686.g Lus10011402.g Lus10040297.g Lus10001302.g Lus10041828.g Lus10010090.g Lus10005832.g Lus10038337.g Lus10012150.g Lus10014062.g Lus10016767.g Lus10030971.g Lus10000672.g Lus10040636.g Lus10001725.g
Lus10040945.g Lus10038118.g Lus10001455.g Lus10041768.g Lus10024977.g Lus10011165.g Lus10018362.g Lus10015797.g Lus10026448.g Lus10010335.g Lus10029851.g Lus10042314.g Lus10003454.g Lus10012249.g Lus10030222.g Lus10042232.g Lus10020997.g Lus10017340.g Lus10031713.g Lus10012055.g Lus10022508.g Lus10039594.g Lus10009778.g Lus10028749.g Lus10010198.g
Lus10015878.g Lus10018155.g Lus10011151.g Lus10037339.g Lus10023560.g Lus10005040.g Lus10007625.g Lus10012312.g Lus10025130.g Lus10007600.g Lus10009308.g Lus10001495.g Lus10038264.g Lus10023515.g Lus10031872.g Lus10013388.g Lus10029903.g Lus10034096.g Lus10033403.g Lus10003694.g Lus10023034.g Lus10031662.g Lus10030164.g Lus10031303.g Lus10002453.g
Lus10014136.g Lus10024077.g Lus10012894.g Lus10010345.g Lus10033701.g Lus10032022.g Lus10026142.g Lus10037532.g Lus10037439.g Lus10020719.g Lus10014985.g Lus10011927.g Lus10006354.g Lus10026579.g Lus10027653.g Lus10029154.g Lus10021325.g Lus10020694.g Lus10039440.g Lus10010769.g Lus10022467.g Lus10001110.g Lus10005734.g Lus10031694.g Lus10023172.g
Lus10040851.g Lus10022425.g Lus10019264.g Lus10032119.g Lus10011196.g Lus10014535.g Lus10011085.g Lus10043157.g Lus10026911.g Lus10004369.g Lus10041212.g Lus10043474.g Lus10004056.g Lus10008296.g Lus10000415.g Lus10012813.g Lus10031477.g Lus10027346.g Lus10039236.g Lus10031540.g Lus10006949.g Lus10015687.g Lus10013402.g Lus10010890.g Lus10008942.g
Lus10032520.g Lus10003682.g Lus10041750.g Lus10026384.g Lus10002951.g Lus10006155.g Lus10028219.g Lus10023561.g Lus10016659.g Lus10040054.g Lus10025951.g Lus10035757.g Lus10035302.g Lus10025654.g Lus10016843.g Lus10018736.g Lus10032208.g Lus10018145.g Lus10025800.g Lus10031150.g Lus10028922.g Lus10005425.g Lus10014422.g Lus10042393.g Lus10041391.g
Lus10020971.g Lus10003924.g Lus10008594.g Lus10033758.g Lus10014845.g Lus10014336.g Lus10006227.g Lus10034319.g Lus10036155.g Lus10011732.g Lus10010946.g Lus10018623.g Lus10008233.g Lus10002334.g Lus10031871.g Lus10021510.g Lus10022234.g Lus10018222.g Lus10017590.g Lus10026280.g Lus10036452.g Lus10031122.g Lus10018432.g Lus10036436.g Lus10034936.g
Lus10018764.g Lus10042199.g Lus10028546.g Lus10030390.g Lus10018283.g Lus10020542.g Lus10030844.g Lus10003877.g Lus10007846.g Lus10041099.g Lus10003700.g Lus10014353.g Lus10019126.g Lus10021944.g Lus10012326.g Lus10022348.g Lus10002327.g Lus10030866.g Lus10015722.g Lus10007648.g Lus10043400.g Lus10015871.g Lus10004751.g Lus10038025.g Lus10016818.g
Lus10025985.g Lus10029730.g Lus10016139.g Lus10002895.g Lus10021103.g Lus10033411.g Lus10009493.g Lus10039199.g Lus10041100.g Lus10022106.g Lus10017420.g Lus10024968.g Lus10020702.g Lus10023550.g Lus10004920.g Lus10037976.g Lus10030418.g Lus10021647.g Lus10018901.g Lus10042888.g Lus10023723.g Lus10023710.g Lus10033312.g Lus10013931.g Lus10019654.g
Lus10016164.g Lus10016890.g Lus10019024.g Lus10010002.g Lus10014809.g Lus10012316.g Lus10036621.g Lus10024762.g Lus10023087.g Lus10005008.g Lus10005362.g Lus10039340.g Lus10002392.g Lus10036478.g Lus10018045.g Lus10001297.g Lus10011201.g Lus10042204.g Lus10036672.g Lus10015796.g Lus10019431.g Lus10042558.g Lus10018509.g Lus10011608.g Lus10004149.g
Lus10013776.g Lus10004719.g Lus10013822.g Lus10008031.g Lus10040086.g Lus10037846.g Lus10030016.g Lus10005865.g Lus10043082.g Lus10024647.g Lus10034129.g Lus10038383.g Lus10018313.g Lus10033973.g Lus10009910.g Lus10035465.g Lus10006173.g Lus10009669.g Lus10011364.g Lus10020262.g Lus10029746.g Lus10012794.g Lus10023038.g Lus10039271.g Lus10002925.g
Lus10029118.g Lus10014470.g Lus10041942.g Lus10030031.g Lus10041379.g Lus10036270.g Lus10010748.g Lus10001220.g Lus10001580.g Lus10028764.g Lus10039778.g Lus10028332.g Lus10040880.g Lus10008597.g Lus10039077.g Lus10011244.g Lus10043407.g Lus10020222.g Lus10001599.g Lus10043020.g Lus10034258.g Lus10012521.g Lus10010623.g Lus10019974.g Lus10003205.g
Lus10037852.g Lus10019133.g Lus10017783.g Lus10021199.g Lus10040887.g Lus10024512.g Lus10035309.g Lus10027775.g Lus10037218.g Lus10004734.g Lus10006615.g Lus10011232.g Lus10017963.g Lus10017386.g Lus10024055.g Lus10026714.g Lus10000843.g Lus10025968.g Lus10008042.g Lus10013847.g Lus10032946.g Lus10001893.g Lus10019628.g Lus10033068.g Lus10035522.g
Lus10016785.g Lus10029821.g Lus10029037.g Lus10017267.g Lus10025203.g Lus10034289.g Lus10006830.g Lus10019714.g Lus10010714.g Lus10029575.g Lus10010417.g Lus10024256.g Lus10026700.g Lus10031389.g Lus10019758.g Lus10033320.g Lus10008186.g Lus10031923.g Lus10038977.g Lus10015385.g Lus10003182.g Lus10027013.g Lus10038497.g Lus10016932.g Lus10022434.g
Lus10002766.g Lus10004363.g Lus10040874.g Lus10002219.g Lus10005455.g Lus10020741.g Lus10033841.g Lus10029898.g Lus10014902.g Lus10014877.g Lus10001791.g Lus10004402.g Lus10015870.g Lus10017484.g Lus10026928.g Lus10001700.g Lus10001695.g Lus10022233.g Lus10022847.g Lus10029593.g Lus10023836.g Lus10041963.g Lus10022621.g Lus10018927.g Lus10023193.g
Lus10010165.g Lus10040815.g Lus10042040.g Lus10023548.g Lus10010750.g Lus10037154.g Lus10014780.g Lus10021651.g Lus10035886.g Lus10016192.g Lus10023589.g Lus10018563.g Lus10035269.g Lus10042205.g Lus10042082.g Lus10033551.g Lus10023049.g Lus10026716.g Lus10009257.g Lus10015204.g Lus10010862.g Lus10008113.g Lus10038102.g Lus10037094.g Lus10039814.g
Lus10001966.g Lus10005162.g Lus10042022.g Lus10026778.g Lus10007221.g Lus10020982.g Lus10005855.g Lus10007705.g Lus10026318.g Lus10028791.g Lus10038905.g Lus10022026.g Lus10003233.g Lus10038017.g Lus10035845.g Lus10030088.g Lus10003538.g Lus10037748.g Lus10031768.g Lus10041102.g Lus10028719.g Lus10005250.g Lus10010050.g Lus10038127.g Lus10030358.g
Lus10031285.g Lus10028237.g Lus10015876.g Lus10022758.g Lus10007176.g Lus10036424.g Lus10036634.g Lus10026388.g Lus10042656.g Lus10028209.g

Regulon: Lus10006604.g targets
